Cell cycle organisation > organellar DNA replication > DNA gyrase complex > subunit B
Salvia bowleyana, MapMan bin assignment (PLAZA 5.0)

Identifier: 13.5.3.2
Parent bin: Cell cycle organisation > organellar DNA replication > DNA gyrase complex

Genes assigned to this bin (1):
- SalBow6G5823
